# Lipoic acid metabolism - Paralysiella testudinis
KEGG pathway ptes00785
Organism: Paralysiella testudinis (Prokaryotes > Bacteria > Betaproteobacteria > Paralysiella)
Derived from the reference map by orthology, which does not show that the pathway is active here.
Class: Metabolism > Metabolism of cofactors and vitamins

Pyruvate oxidation, pyruvate => acetyl-CoA (module M00307, complete in this genome):
Step 1: Pyruvate + Thiamin diphosphate => 2-(alpha-Hydroxyethyl)thiamine diphosphate. Pyruvate + Thiamin diphosphate <=> 2-(alpha-Hydroxyethyl)thiamine diphosphate + CO2 (R00014, EC 1.2.4.1). Catalysed by pyruvate dehydrogenase E1 component: aceE (JQU52_11280).
Step 2: 2-(alpha-Hydroxyethyl)thiamine diphosphate + Enzyme N6-(lipoyl)lysine <=> [Dihydrolipoyllysine-residue acetyltransferase] S-acetyldihydrolipoyllysine + Thiamin diphosphate (R03270, EC 1.2.4.1). Catalysed by pyruvate dehydrogenase E1 component: aceE.
Step 3: [Dihydrolipoyllysine-residue acetyltransferase] S-acetyldihydrolipoyllysine => Acetyl-CoA + Enzyme N6-(dihydrolipoyl)lysine. Acetyl-CoA + Enzyme N6-(dihydrolipoyl)lysine <=> CoA + [Dihydrolipoyllysine-residue acetyltransferase] S-acetyldihydrolipoyllysine (R02569, EC 2.3.1.12). Catalysed by pyruvate dehydrogenase E2 component (dihydrolipoyllysine-residue acetyltransferase): aceF (JQU52_11285).
Alternative to steps 1-3: Pyruvate => Acetyl-CoA. Pyruvate + CoA + NAD+ <=> Acetyl-CoA + CO2 + NADH + H+ (R00209, EC 1.2.1.104). Catalysed by pyruvate dehydrogenase E1 component: aceE; dihydrolipoyl dehydrogenase: lpdA (JQU52_08465), JQU52_09760, lpdA (JQU52_11290); pyruvate dehydrogenase E2 component (dihydrolipoyllysine-residue acetyltransferase): aceF.
Step 4: Enzyme N6-(dihydrolipoyl)lysine <=> Enzyme N6-(lipoyl)lysine. Enzyme N6-(dihydrolipoyl)lysine + NAD+ <=> Enzyme N6-(lipoyl)lysine + NADH + H+ (R07618, EC 1.8.1.4). Catalysed by dihydrolipoyl dehydrogenase: lpdA, JQU52_09760.

Lipoic acid biosynthesis, plants and bacteria, octanoyl-ACP => dihydrolipoyl-E2/H (module M00881, complete in this genome):
Step 1: Octanoyl-[acp] => [Lipoyl-carrier protein E2]-N6-octanoyl-L-lysine. Octanoyl-[acp] + Lipoyl-carrier protein E2 <=> [Lipoyl-carrier protein E2]-N6-octanoyl-L-lysine + Acyl-carrier protein (R12427, EC 2.3.1.181). Catalysed by lipoyl(octanoyl) transferase: lipB (JQU52_06040).
Step 2: [Lipoyl-carrier protein E2]-N6-octanoyl-L-lysine => Enzyme N6-(dihydrolipoyl)lysine. [Lipoyl-carrier protein E2]-N6-octanoyl-L-lysine + [Fe-S] cluster scaffold protein carrying a [4Fe-4S]2+ cluster + 2 S-Adenosyl-L-methionine + 2 Reduced [2Fe-2S] ferredoxin + 8 H+ <=> Enzyme N6-(dihydrolipoyl)lysine + [Fe-S] cluster scaffold protein + 2 Hydrogen sulfide + 4 Fe2+ + 2 L-Methionine + 2 5'-Deoxyadenosine + 2 Oxidized [2Fe-2S] ferredoxin (R12423, EC 2.8.1.8). Catalysed by lipoyl synthase: lipA (JQU52_06045).
Step 3: From the substrate of step 1: Octanoyl-[acp] => [Glycine cleavage system H]-N6-octanoyl-L-lysine. Octanoyl-[acp] + Glycine cleavage system H <=> [Glycine cleavage system H]-N6-octanoyl-L-lysine + Acyl-carrier protein (R12428, EC 2.3.1.181). Catalysed by lipoyl(octanoyl) transferase: lipB.
Step 4: [Glycine cleavage system H]-N6-octanoyl-L-lysine => Dihydrolipoylprotein. [Glycine cleavage system H]-N6-octanoyl-L-lysine + [Fe-S] cluster scaffold protein carrying a [4Fe-4S]2+ cluster + 2 S-Adenosyl-L-methionine + 2 Reduced [2Fe-2S] ferredoxin + 8 H+ <=> Dihydrolipoylprotein + [Fe-S] cluster scaffold protein + 2 Hydrogen sulfide + 4 Fe2+ + 2 L-Methionine + 2 5'-Deoxyadenosine + 2 Oxidized [2Fe-2S] ferredoxin (R12424, EC 2.8.1.8). Catalysed by lipoyl synthase: lipA.

Glycine cleavage system (module M00621, complete in this genome):
Step 1: Glycine + Lipoylprotein <=> [Protein]-S8-aminomethyldihydrolipoyllysine + CO2 (R03425, EC 1.4.4.2). Catalysed by glycine cleavage system P protein (glycine dehydrogenase): gcvP (JQU52_12730).
Step 2: [Protein]-S8-aminomethyldihydrolipoyllysine + Tetrahydrofolate <=> Dihydrolipoylprotein + 5,10-Methylenetetrahydrofolate + Ammonia (R04125, EC 2.1.2.10). Catalysed by glycine cleavage system T protein (aminomethyltransferase): gcvT (JQU52_12790).
Step 3: Dihydrolipoylprotein <=> Lipoylprotein. Dihydrolipoylprotein + NAD+ <=> Lipoylprotein + NADH + H+ (R03815, EC 1.8.1.4). Catalysed by dihydrolipoyl dehydrogenase: lpdA, JQU52_09760.
Step 4: From the substrate of step 2: Glycine + Tetrahydrofolate => Ammonia + 5,10-Methylenetetrahydrofolate. Glycine + Tetrahydrofolate + NAD+ <=> 5,10-Methylenetetrahydrofolate + Ammonia + CO2 + NADH + H+ (R01221, EC 1.4.1.27). Catalysed by glycine cleavage system P protein (glycine dehydrogenase): gcvP; dihydrolipoyl dehydrogenase: lpdA, JQU52_09760; glycine cleavage system T protein (aminomethyltransferase): gcvT; glycine cleavage system H protein: gcvH (JQU52_12785).

Further reactions:
2-Oxoglutarate + Thiamin diphosphate => 3-Carboxy-1-hydroxypropyl-ThPP. 2-Oxoglutarate + Thiamin diphosphate <=> 3-Carboxy-1-hydroxypropyl-ThPP + CO2 (R00621, EC 1.2.4.2). Catalysed by 2-oxoglutarate dehydrogenase E1 component: JQU52_08440.
3-Carboxy-1-hydroxypropyl-ThPP + Enzyme N6-(lipoyl)lysine <=> [Dihydrolipoyllysine-residue succinyltransferase] S-succinyldihydrolipoyllysine + Thiamin diphosphate (R03316, EC 1.2.4.2). Catalysed by 2-oxoglutarate dehydrogenase E1 component: JQU52_08440.
[Dihydrolipoyllysine-residue succinyltransferase] S-glutaryldihydrolipoyllysine => Enzyme N6-(dihydrolipoyl)lysine + Glutaryl-CoA. Glutaryl-CoA + Enzyme N6-(dihydrolipoyl)lysine <=> CoA + [Dihydrolipoyllysine-residue succinyltransferase] S-glutaryldihydrolipoyllysine (R02571, EC 2.3.1.61). Catalysed by 2-oxoglutarate dehydrogenase E2 component (dihydrolipoamide succinyltransferase): odhB (JQU52_08445).
[Dihydrolipoyllysine-residue succinyltransferase] S-succinyldihydrolipoyllysine => Succinyl-CoA + Enzyme N6-(dihydrolipoyl)lysine. Succinyl-CoA + Enzyme N6-(dihydrolipoyl)lysine <=> CoA + [Dihydrolipoyllysine-residue succinyltransferase] S-succinyldihydrolipoyllysine (R02570, EC 2.3.1.61). Catalysed by 2-oxoglutarate dehydrogenase E2 component (dihydrolipoamide succinyltransferase): odhB.

Modules complete in this genome:
Glycine cleavage system (M00621)
Pyruvate oxidation, pyruvate => acetyl-CoA (M00307)
Lipoic acid biosynthesis, plants and bacteria, octanoyl-ACP => dihydrolipoyl-E2/H (M00881)
